Ethylene mediated signaling

Organism: Setaria viridis
Source: Plant Reactome R-SVI-5225756; GO: ethylene-activated signaling pathway (GO:0009873)

Inferred computationally, by protein orthology, from the curated rice pathway; names of forms and residue numbers follow that pathway's proteins.

Part of: Ethylene biosynthesis and signaling

Steps:

(1) Transcription of OsETR2
Outputs: LOC117863701
Location: nucleoplasm
Activators (+): LOC117864796

Participating genes (2): LOC117863701, LOC117864796